Pathway: Biosynthesis of unsaturated fatty acids - Musca domestica (house fly)
KEGG pathway mde01040
Organism: Musca domestica (house fly) (Eukaryotes > Animals > Insects > Diptera)
Derived from the reference map by orthology, which does not show that the pathway is active here.
Class: Metabolism > Lipid metabolism

beta-Oxidation, peroxisome, VLCFA (module M00861, complete in this genome):
1) (6Z,9Z,12Z,15Z,18Z,21Z)-Tetracosahexaenoyl-CoA => (2E,6Z,9Z,12Z,15Z,18Z,21Z)-Tetracosaheptaenoyl-CoA. (6Z,9Z,12Z,15Z,18Z,21Z)-Tetracosahexaenoyl-CoA + Oxygen <=> (2E,6Z,9Z,12Z,15Z,18Z,21Z)-Tetracosaheptaenoyl-CoA + Hydrogen peroxide (R07934, EC 1.3.3.6). Catalysed by acyl-CoA oxidase: 101888703, 101888884, 101889063, Acox3 (101894665), 101895545, Acox57D-d (101895722), 101895898, 101896065, ACOX1 (101896818), 101901406, 131801190.
2) (2E,6Z,9Z,12Z,15Z,18Z,21Z)-Tetracosaheptaenoyl-CoA => (3R,6Z,9Z,12Z,15Z,18Z,21Z)-3-Hydroxytetracosahexaenoyl-CoA. (3R,6Z,9Z,12Z,15Z,18Z,21Z)-3-Hydroxytetracosahexaenoyl-CoA <=> (2E,6Z,9Z,12Z,15Z,18Z,21Z)-Tetracosaheptaenoyl-CoA + H2O (R07935, EC 4.2.1.119). Catalysed by (3R)-3-hydroxyacyl-CoA dehydrogenase / 3a,7a,12a-trihydroxy-5b-cholest-24-enoyl-CoA hydratase / enoyl-CoA hydratase 2: Mfe2 (101897498).
3) (3R,6Z,9Z,12Z,15Z,18Z,21Z)-3-Hydroxytetracosahexaenoyl-CoA => (6Z,9Z,12Z,15Z,18Z,21Z)-3-Oxotetracosahexaenoyl-CoA. (3R,6Z,9Z,12Z,15Z,18Z,21Z)-3-Hydroxytetracosahexaenoyl-CoA + NAD+ <=> (6Z,9Z,12Z,15Z,18Z,21Z)-3-Oxotetracosahexaenoyl-CoA + NADH + H+ (R07936, EC 1.1.1.-). Catalysed by (3R)-3-hydroxyacyl-CoA dehydrogenase / 3a,7a,12a-trihydroxy-5b-cholest-24-enoyl-CoA hydratase / enoyl-CoA hydratase 2: Mfe2.
4) (6Z,9Z,12Z,15Z,18Z,21Z)-3-Oxotetracosahexaenoyl-CoA => (4Z,7Z,10Z,13Z,16Z,19Z)-Docosahexaenoyl-CoA. (4Z,7Z,10Z,13Z,16Z,19Z)-Docosahexaenoyl-CoA + Acetyl-CoA <=> CoA + (6Z,9Z,12Z,15Z,18Z,21Z)-3-Oxotetracosahexaenoyl-CoA (R07937, EC 2.3.1.176). Catalysed by sterol carrier protein 2: 101899830, 131801996.
5) New starting compound: (6Z,9Z,12Z,15Z,18Z)-Tetracosapentaenoyl-CoA => (2E,6Z,9Z,12Z,15Z,18Z)-Tetracosahexaenoyl-CoA. (6Z,9Z,12Z,15Z,18Z)-Tetracosapentaenoyl-CoA + Oxygen <=> (2E,6Z,9Z,12Z,15Z,18Z)-Tetracosahexaenoyl-CoA + Hydrogen peroxide (R07950, EC 1.3.3.6). Catalysed by acyl-CoA oxidase: 101888703, 101888884, 101889063, Acox3, 101895545, Acox57D-d, 101895898, 101896065, ACOX1, 101901406, 131801190.
6) (2E,6Z,9Z,12Z,15Z,18Z)-Tetracosahexaenoyl-CoA => (3R,6Z,9Z,12Z,15Z,18Z)-3-Hydroxytetracosapentaenoyl-CoA. (3R,6Z,9Z,12Z,15Z,18Z)-3-Hydroxytetracosapentaenoyl-CoA <=> (2E,6Z,9Z,12Z,15Z,18Z)-Tetracosahexaenoyl-CoA + H2O (R07951, EC 4.2.1.119). Catalysed by (3R)-3-hydroxyacyl-CoA dehydrogenase / 3a,7a,12a-trihydroxy-5b-cholest-24-enoyl-CoA hydratase / enoyl-CoA hydratase 2: Mfe2.
7) (3R,6Z,9Z,12Z,15Z,18Z)-3-Hydroxytetracosapentaenoyl-CoA => (6Z,9Z,12Z,15Z,18Z)-3-Oxotetracosapentaenoyl-CoA. (3R,6Z,9Z,12Z,15Z,18Z)-3-Hydroxytetracosapentaenoyl-CoA + NAD+ <=> (6Z,9Z,12Z,15Z,18Z)-3-Oxotetracosapentaenoyl-CoA + NADH + H+ (R07952, EC 1.1.1.-). Catalysed by (3R)-3-hydroxyacyl-CoA dehydrogenase / 3a,7a,12a-trihydroxy-5b-cholest-24-enoyl-CoA hydratase / enoyl-CoA hydratase 2: Mfe2.
8) (6Z,9Z,12Z,15Z,18Z)-3-Oxotetracosapentaenoyl-CoA => (4Z,7Z,10Z,13Z,16Z)-Docosapentaenoyl-CoA. (4Z,7Z,10Z,13Z,16Z)-Docosapentaenoyl-CoA + Acetyl-CoA <=> CoA + (6Z,9Z,12Z,15Z,18Z)-3-Oxotetracosapentaenoyl-CoA (R07953, EC 2.3.1.176). Catalysed by sterol carrier protein 2: 101899830, 131801996.

Further reactions:
Palmitoyl-CoA => 3-Oxostearoyl-CoA + CO2 + CoA. Malonyl-CoA + Palmitoyl-CoA <=> 3-Oxostearoyl-CoA + CoA + CO2 (R07758, EC 2.3.1.199). Catalysed by elongation of very long chain fatty acids protein 6: Baldspot (101887413).
3-Oxostearoyl-CoA + NADPH + H+ => NADP+ + 3-Hydroxyoctadecanoyl-CoA. 3-Oxostearoyl-CoA + NADPH + H+ <=> 3-Hydroxyoctadecanoyl-CoA + NADP+ (R07759, EC 1.1.1.330). Catalysed by 17beta-estradiol 17-dehydrogenase / very-long-chain 3-oxoacyl-CoA reductase: 101898425, 131801121.
3-Hydroxyoctadecanoyl-CoA => (2E)-Octadecenoyl-CoA. 3-Hydroxyoctadecanoyl-CoA <=> (2E)-Octadecenoyl-CoA + H2O (R07760, EC 4.2.1.134). Catalysed by very-long-chain (3R)-3-hydroxyacyl-CoA dehydratase: 101900017, Hacd2 (101900652), 131802069.
NADPH + H+ + (2E)-Octadecenoyl-CoA => Stearoyl-CoA. (2E)-Octadecenoyl-CoA + NADPH + H+ <=> Stearoyl-CoA + NADP+ (R07761, EC 1.3.1.93). Catalysed by very-long-chain enoyl-CoA reductase: Sc2 (101887858).
Stearoyl-CoA => Oleoyl-CoA. Stearoyl-CoA + 2 Ferrocytochrome b5 + Oxygen + 2 H+ <=> Oleoyl-CoA + 2 Ferricytochrome b5 + 2 H2O (R02222, EC 1.14.19.1). Catalysed by stearoyl-CoA desaturase (Delta-9 desaturase): 101887218, 101887389, 101887512, 101887561, 101887803, 101893676, 101898612, 101898788, 131800692, 131805447.
Palmitoyl-CoA => Palmitoleoyl-CoA. Palmitoyl-CoA + 2 Ferrocytochrome b5 + Oxygen + 2 H+ <=> Palmitoleoyl-CoA + 2 Ferricytochrome b5 + 2 H2O (R12173, EC 1.14.19.1). Catalysed by stearoyl-CoA desaturase (Delta-9 desaturase): 101887218, 101887389, 101887512, 101887561, 101887803, 101893676, 101898612, 101898788, 131800692, 131805447.

Other genes on the map:
101897164: elongation of very long chain fatty acids protein 4-like [K10249; EC 2.3.1.199]
101895939: elongation of very long chain fatty acids protein AAEL008004 [K10250; EC 2.3.1.199]
Elovl7 (101897989): elongation of very long chain fatty acids protein 7 isoform X1 [K10250; EC 2.3.1.199]
101898711: elongation of very long chain fatty acids protein AAEL008004 isoform X1 [K10250; EC 2.3.1.199]
101899005: elongation of very long chain fatty acids protein AAEL008004-like isoform X1 [K10250; EC 2.3.1.199]
101901541: elongation of very long chain fatty acids protein AAEL008004 [K10250; EC 2.3.1.199]
131806526: elongation of very long chain fatty acids protein AAEL008004-like [K10250; EC 2.3.1.199]

Modules complete in this genome:
Fatty acid elongation in endoplasmic reticulum (M00415)
beta-Oxidation, peroxisome, VLCFA (M00861)
